Organism: Sequoiadendron giganteum
Source: MapMan bin assignment (PLAZA 5.0)

Class-I activities (16):
SEGI_00457, SEGI_01522, SEGI_04363, SEGI_08248, SEGI_08891, SEGI_09415, SEGI_11083, SEGI_11329, SEGI_11967, SEGI_13294, SEGI_14396, SEGI_14984, SEGI_23012, SEGI_23883, SEGI_28415, SEGI_41171

Class-II (2):
SEGI_09415, SEGI_25913

Class-III (1):
SEGI_11187

MapMan bin: Chromatin organisation > post-translational histone modification > histone deacetylation > HD1 histone deacetylase family
Identifier: 12.3.2.1
Parent bin: Chromatin organisation > post-translational histone modification > histone deacetylation
Child terms with annotated genes: Chromatin organisation > post-translational histone modification > histone deacetylation > HD1 histone deacetylase family > class-I histone deacetylase activities (16); Chromatin organisation > post-translational histone modification > histone deacetylation > HD1 histone deacetylase family > class-II histone deacetylase (2); Chromatin organisation > post-translational histone modification > histone deacetylation > HD1 histone deacetylase family > class-III histone deacetylase (1)
